L-serine biosynthesis in Rathayibacter tritici

Class: Amino-acid biosynthesis. Proteins placed by automatic annotation (unreviewed entries).

Sub-pathway: L-serine from 3-phospho-D-glycerate
Step 1 of 3: phosphoglycerate dehydrogenase (EC 1.1.1.95); 2-oxoglutarate reductase (EC 1.1.1.399). Genes: A6122_0916 (A0A160KRW6)
  (2R)-3-phosphoglycerate + NAD(+) = 3-phosphooxypyruvate + NADH + H(+) [RHEA:12641]
  (R)-2-hydroxyglutarate + NAD(+) = 2-oxoglutarate + NADH + H(+) [RHEA:49612]
Step 2 of 3: phosphoserine transaminase (EC 2.6.1.52). Genes: A6122_0754 (A0A160KRF4)
  O-phospho-L-serine + 2-oxoglutarate = 3-phosphooxypyruvate + L-glutamate [RHEA:14329]
  4-(phosphooxy)-L-threonine + 2-oxoglutarate = (R)-3-hydroxy-2-oxo-4-phosphooxybutanoate + L-glutamate [RHEA:16573]
Step 3 of 3: phosphoserine phosphatase (EC 3.1.3.3). Genes: A6122_1266 (A0A160KRW5)
  O-phospho-L-serine + H2O = L-serine + phosphate [RHEA:21208]
  O-phospho-D-serine + H2O = D-serine + phosphate [RHEA:24873]
